Pathway: Lysine biosynthesis - Xanthomonas hortorum pv. gardneri
KEGG pathway xga00300
Organism: Xanthomonas hortorum pv. gardneri (Prokaryotes > Bacteria > other Gammaproteobacteria > Xanthomonas)
Derived from the reference map by orthology, which does not show that the pathway is active here.
Class: Metabolism > Amino acid metabolism

[Lysine biosynthesis, succinyl-DAP pathway, aspartate => lysine (module M00016, complete in this genome)]
1. L-Aspartate => 4-Phospho-L-aspartate. ATP + L-Aspartate <=> ADP + 4-Phospho-L-aspartate (R00480, EC 2.7.2.4). Catalysed by bifunctional aspartokinase / homoserine dehydrogenase 1: BI317_13665; bifunctional diaminopimelate decarboxylase / aspartate kinase: BI317_14845.
2. 4-Phospho-L-aspartate => L-Aspartate 4-semialdehyde. L-Aspartate 4-semialdehyde + Orthophosphate + NADP+ <=> 4-Phospho-L-aspartate + NADPH + H+ (R02291, EC 1.2.1.11). Catalysed by aspartate-semialdehyde dehydrogenase: BI317_09030.
3. L-Aspartate 4-semialdehyde => (2S,4S)-4-Hydroxy-2,3,4,5-tetrahydrodipicolinate. L-Aspartate 4-semialdehyde + Pyruvate <=> (2S,4S)-4-Hydroxy-2,3,4,5-tetrahydrodipicolinate + H2O (R10147, EC 4.3.3.7). Catalysed by 4-hydroxy-tetrahydrodipicolinate synthase: BI317_14285.
4. (2S,4S)-4-Hydroxy-2,3,4,5-tetrahydrodipicolinate => 2,3,4,5-Tetrahydrodipicolinate. 2,3,4,5-Tetrahydrodipicolinate + NAD+ + H2O <=> (2S,4S)-4-Hydroxy-2,3,4,5-tetrahydrodipicolinate + NADH + H+ (R04198, EC 1.17.1.8). Catalysed by 4-hydroxy-tetrahydrodipicolinate reductase: BI317_13450. Alternatively: 2,3,4,5-Tetrahydrodipicolinate + NADP+ + H2O <=> (2S,4S)-4-Hydroxy-2,3,4,5-tetrahydrodipicolinate + NADPH + H+ (R04199, EC 1.17.1.8). Catalysed by 4-hydroxy-tetrahydrodipicolinate reductase: BI317_13450.
5. 2,3,4,5-Tetrahydrodipicolinate => N-Succinyl-2-L-amino-6-oxoheptanedioate. Succinyl-CoA + 2,3,4,5-Tetrahydrodipicolinate + H2O <=> CoA + N-Succinyl-2-L-amino-6-oxoheptanedioate (R04365, EC 2.3.1.117). Catalysed by 2,3,4,5-tetrahydropyridine-2,6-dicarboxylate N-succinyltransferase: BI317_08385.
6. N-Succinyl-2-L-amino-6-oxoheptanedioate <=> N-Succinyl-LL-2,6-diaminoheptanedioate. N-Succinyl-LL-2,6-diaminoheptanedioate + 2-Oxoglutarate <=> N-Succinyl-2-L-amino-6-oxoheptanedioate + L-Glutamate (R04475, EC 2.6.1.17). Catalysed by acetylornithine/N-succinyldiaminopimelate aminotransferase: BI317_19230.
7. N-Succinyl-LL-2,6-diaminoheptanedioate => LL-2,6-Diaminoheptanedioate. N-Succinyl-LL-2,6-diaminoheptanedioate + H2O <=> Succinate + LL-2,6-Diaminoheptanedioate (R02734, EC 3.5.1.18). Catalysed by succinyl-diaminopimelate desuccinylase: BI317_08400.
8. LL-2,6-Diaminoheptanedioate <=> meso-2,6-Diaminoheptanedioate (R02735, EC 5.1.1.7). Catalysed by diaminopimelate epimerase: BI317_20320.
9. meso-2,6-Diaminoheptanedioate => L-Lysine. meso-2,6-Diaminoheptanedioate <=> L-Lysine + CO2 (R00451, EC 4.1.1.20). Catalysed by diaminopimelate decarboxylase: BI317_17930; bifunctional diaminopimelate decarboxylase / aspartate kinase: BI317_14845.

[Further reactions]
  2-Oxoadipate <=> L-2-Aminoadipate. L-2-Aminoadipate + 2-Oxoglutarate <=> 2-Oxoadipate + L-Glutamate (R01939, EC 2.6.1.39). Catalysed by 2-aminoadipate transaminase: BI317_13460.
  meso-2,6-Diaminoheptanedioate => UDP-N-acetylmuramoyl-L-alanyl-gamma-D-glutamyl-meso-2,6-diaminopimelate. ATP + UDP-N-acetylmuramoyl-L-alanyl-D-glutamate + meso-2,6-Diaminoheptanedioate <=> ADP + Orthophosphate + UDP-N-acetylmuramoyl-L-alanyl-gamma-D-glutamyl-meso-2,6-diaminopimelate (R02788, EC 6.3.2.13). Catalysed by UDP-N-acetylmuramoyl-L-alanyl-D-glutamate--2,6-diaminopimelate ligase: BI317_04710.
  UDP-N-acetylmuramoyl-L-alanyl-gamma-D-glutamyl-meso-2,6-diaminopimelate => UDP-N-acetylmuramoyl-L-alanyl-D-glutamyl-6-carboxy-L-lysyl-D-alanyl-D-alanine. ATP + UDP-N-acetylmuramoyl-L-alanyl-gamma-D-glutamyl-meso-2,6-diaminopimelate + D-Alanyl-D-alanine <=> ADP + Orthophosphate + UDP-N-acetylmuramoyl-L-alanyl-D-glutamyl-6-carboxy-L-lysyl-D-alanyl-D-alanine (R04617, EC 6.3.2.10). Catalysed by UDP-N-acetylmuramoyl-tripeptide--D-alanyl-D-alanine ligase: BI317_04715.
  L-Homoserine <=> L-Aspartate 4-semialdehyde. L-Homoserine + NAD+ <=> L-Aspartate 4-semialdehyde + NADH + H+ (R01773, EC 1.1.1.3). Catalysed by homoserine dehydrogenase: BI317_17130; bifunctional aspartokinase / homoserine dehydrogenase 1: BI317_13665.
  L-Homoserine <=> L-Aspartate 4-semialdehyde. L-Homoserine + NADP+ <=> L-Aspartate 4-semialdehyde + NADPH + H+ (R01775, EC 1.1.1.3). Catalysed by homoserine dehydrogenase: BI317_17130; bifunctional aspartokinase / homoserine dehydrogenase 1: BI317_13665.

[Modules complete in this genome]
  Lysine biosynthesis, succinyl-DAP pathway, aspartate => lysine (M00016)
